xylogalacturonan biosynthesis

Organism: Zea mays CML322
Source: MaizeGDB_E2P2_CML322 E2P2 pathway table (computationally predicted pathway/genome database)

Reactions in order:
1. a homogalacturonan + UDP-α-D-xylose => a xylogalacturonan + UDP + H+ (EC 2.4.2.41; RXN-9589)
   enzyme: xylogalacturonan beta-1,3-xylosyltransferase, encoded by Zm00025ab000950, Zm00025ab016450, Zm00025ab041840, Zm00025ab042680, Zm00025ab078400, Zm00025ab086890, Zm00025ab147920, Zm00025ab147940, Zm00025ab147950, Zm00025ab148470, Zm00025ab152950, Zm00025ab155580, Zm00025ab164570, Zm00025ab169860, Zm00025ab214520, Zm00025ab243660, Zm00025ab257940, Zm00025ab292390, Zm00025ab292840, Zm00025ab305860, Zm00025ab305870, Zm00025ab313030, Zm00025ab336910, Zm00025ab346950, Zm00025ab355540, Zm00025ab372390, Zm00025ab377750, Zm00025ab377770, Zm00025ab389090, Zm00025ab410730, Zm00025ab419950, Zm00025ab421210, Zm00025ab427450, Zm00025ab450760

Genes (34): Zm00025ab000950, Zm00025ab016450, Zm00025ab041840, Zm00025ab042680, Zm00025ab078400, Zm00025ab086890, Zm00025ab147920, Zm00025ab147940, Zm00025ab147950, Zm00025ab148470, Zm00025ab152950, Zm00025ab155580, Zm00025ab164570, Zm00025ab169860, Zm00025ab214520, Zm00025ab243660, Zm00025ab257940, Zm00025ab292390, Zm00025ab292840, Zm00025ab305860, Zm00025ab305870, Zm00025ab313030, Zm00025ab336910, Zm00025ab346950, Zm00025ab355540, Zm00025ab372390, Zm00025ab377750, Zm00025ab377770, Zm00025ab389090, Zm00025ab410730, Zm00025ab419950, Zm00025ab421210, Zm00025ab427450, Zm00025ab450760

Identifier: PWY-5980
Pathway class: Primary Cell Wall; Polysaccharide Biosynthesis
Evidence in the reference record: computational

Summary (from the reference record of this pathway):
Pectin is one of the major components of the primary cell wall of plants composed of four structurally distinct poly saccharides namely homogalacturonan (HG), rhamnogalcturonan I (RG-I), rhamnogalacturonan II (RG-II) and Xylogalacturonan (XGA). Although all the four components appear to be present in all cells but their relative abundance and structural details differ between cell types and species [PMID 17827695]. Golgi vesicles are the site of pectin biosynthesis and its structural complexity indicates that a large number of enzymes must be involved in the process. Glycosyltransferases (GT) and decorating enzymes such as methyltransferases, acetyltransferases and feruloyltransferases are involved in the biosynthetic process. Evidence indicate a role for pectin in plant growth, development, morphogenesis, defense, cell adhesion, wall structure, signaling, cell expansion, wall porosity, binding of ions, growth factors and enzymes, pollen tube growth, seed hydration, leaf abscission, and fruit development [PMID 15377216][PMID 11554482]. Pectin is also used in the food and cosmetic industries. Pectin has been shown to have several positive effects on human health [PMID 17513886]. Xylogalacturonan Xylogalacturonan (XGA) is a substituted homogalacturonan (HG). In XGA, the α-1,4-linked galacturonic acid backbone is substituted at O-3 with a β linked xylose. Occasionally the xylose is further substituted at O-4 with an additional β linked xylose. The HG backbone is partially methylesterified at the C-6 carboxyl, may be O-acetylated at O-2 or O-3. Although XGA has been reported to be abundant in reproductive tissues of many plants recently also been shown to be present in vegetative tissues of Arabidopsis [PMID 17336350].
